L-threonine biosynthesis in Tepidanaerobacter acetatoxydans Re1

Class: Amino-acid biosynthesis. Proteins placed by automatic annotation (unreviewed entries).

Sub-pathway: L-threonine from L-aspartate
Step 1 of 5: aspartate kinase (EC 2.7.2.4). Genes: TEPIRE1_2138 (F4LQV8)
  L-aspartate + ATP = 4-phospho-L-aspartate + ADP [RHEA:23776]
Step 2 of 5: aspartate-semialdehyde dehydrogenase (EC 1.2.1.11). Genes: asd (TEPIRE1_2137, F4LQV7), asd (TEPIRE1_2139, F4LQV9)
  L-aspartate 4-semialdehyde + phosphate + NADP(+) = 4-phospho-L-aspartate + NADPH + H(+) [RHEA:24284]
Step 3 of 5: homoserine dehydrogenase (EC 1.1.1.3). Genes: hom (TEPIRE1_1602, F4LVW6)
  L-homoserine + NADP(+) = L-aspartate 4-semialdehyde + NADPH + H(+) [RHEA:15761]
Step 4 of 5: homoserine kinase (EC 2.7.1.39). Genes: thrB (TEPIRE1_1600, U5HK54)
  L-homoserine + ATP = O-phospho-L-homoserine + ADP + H(+) [RHEA:13985]
Step 5 of 5: threonine synthase (EC 4.2.3.1). Genes: thrC (TEPIRE1_1601, F4LVW5)
  O-phospho-L-homoserine + H2O = L-threonine + phosphate [RHEA:10840]
